Pathway: Cysteine and methionine metabolism - Xenorhabdus doucetiae
KEGG pathway xdo00270
Organism: Xenorhabdus doucetiae (Prokaryotes > Bacteria > Enterobacteria > Xenorhabdus)
The steps and any description are KEGG's general ones. This genome's genes are matched to them by orthology.
Class: Metabolism > Amino acid metabolism

Cysteine and methionine are sulfur-containing amino acids. Cysteine is synthesized from serine through different pathways in different organism groups. In bacteria and plants, cysteine is converted from serine (via acetylserine) by transfer of hydrogen sulfide. In animals, methionine-derived homocysteine is used as sulfur source and its condensation product with serine (cystathionine) is converted to cysteine. Cysteine is metabolized to pyruvate in multiple routes. Methionine is an essential amino acid, which animals cannot synthesize. In bacteria and plants, methionine is synthesized from aspartate. S-Adenosylmethionine (SAM), synthesized from methionine and ATP, is a methyl group donor in many important transfer reactions including DNA methylation for regulation of gene expression. SAM may also be used to regenerate methionine in the methionine salvage pathway.

## Methionine biosynthesis, aspartate => homoserine => methionine (module M00017, complete in this genome)
(1) L-Aspartate => 4-Phospho-L-aspartate. ATP + L-Aspartate <=> ADP + 4-Phospho-L-aspartate (R00480, EC 2.7.2.4). Catalysed by aspartate kinase: lysC (XDD1_3263); bifunctional aspartokinase / homoserine dehydrogenase 1: thrA (XDD1_0780); bifunctional aspartokinase / homoserine dehydrogenase 2: metL (XDD1_0203).
(2) 4-Phospho-L-aspartate => L-Aspartate 4-semialdehyde. L-Aspartate 4-semialdehyde + Orthophosphate + NADP+ <=> 4-Phospho-L-aspartate + NADPH + H+ (R02291, EC 1.2.1.11). Catalysed by aspartate-semialdehyde dehydrogenase: asd (XDD1_0009).
(3) L-Aspartate 4-semialdehyde <=> L-Homoserine. L-Homoserine + NAD+ <=> L-Aspartate 4-semialdehyde + NADH + H+ (R01773, EC 1.1.1.3). Catalysed by bifunctional aspartokinase / homoserine dehydrogenase 1: thrA; bifunctional aspartokinase / homoserine dehydrogenase 2: metL. Alternatively: L-Homoserine + NADP+ <=> L-Aspartate 4-semialdehyde + NADPH + H+ (R01775, EC 1.1.1.3). Catalysed by bifunctional aspartokinase / homoserine dehydrogenase 1: thrA; bifunctional aspartokinase / homoserine dehydrogenase 2: metL.
(4) L-Homoserine <=> O-Succinyl-L-homoserine. Succinyl-CoA + L-Homoserine <=> CoA + O-Succinyl-L-homoserine (R01777, EC 2.3.1.46). Catalysed by homoserine O-succinyltransferase/O-acetyltransferase: metA (XDD1_3272).
(5) O-Succinyl-L-homoserine => L-Cystathionine. O-Succinyl-L-homoserine + L-Cysteine <=> L-Cystathionine + Succinate (R03260, EC 2.5.1.48). Catalysed by cystathionine gamma-synthase: metB (XDD1_0202).
(6) From the product of step 3: L-Homoserine => O-Phospho-L-homoserine. ATP + L-Homoserine <=> ADP + O-Phospho-L-homoserine (R01771, EC 2.7.1.39). Catalysed by homoserine kinase: thrB (XDD1_0779).
(7) O-Phospho-L-homoserine => L-Cystathionine. Reaction R13363. No gene is listed for this step.
(8) L-Cystathionine => L-Homocysteine. L-Cystathionine + H2O <=> L-Homocysteine + Ammonia + Pyruvate (R01286, EC 4.4.1.13). Catalysed by cysteine-S-conjugate beta-lyase: metC (XDD1_0798); cysteine-S-conjugate beta-lyase: XDD1_0847.
(9) L-Homocysteine => L-Methionine. 5-Methyltetrahydropteroyltri-L-glutamate + L-Homocysteine <=> Tetrahydropteroyltri-L-glutamate + L-Methionine (R04405, EC 2.1.1.14). Catalysed by 5-methyltetrahydropteroyltriglutamate--homocysteine methyltransferase: metE (XDD1_3214).

## Cysteine biosynthesis, serine => cysteine (module M00021, complete in this genome)
(1) L-Serine <=> O-Acetyl-L-serine. L-Serine + Acetyl-CoA <=> O-Acetyl-L-serine + CoA (R00586, EC 2.3.1.30). Catalysed by serine O-acetyltransferase: cysE (XDD1_0158).
(2) O-Acetyl-L-serine + Hydrogen sulfide => L-Cysteine. O-Acetyl-L-serine + Hydrogen sulfide <=> L-Cysteine + Acetate (R00897, EC 2.5.1.47). Catalysed by cysteine synthase: cysK (XDD1_2704), XDD1_0885.

## Cysteine biosynthesis, homocysteine + serine => cysteine (module M00338, complete in this genome)
(1) L-Serine + L-Homocysteine => L-Cystathionine. L-Serine + L-Homocysteine <=> L-Cystathionine + H2O (R01290, EC 4.2.1.22). Catalysed by cystathionine beta-synthase: XDD1_3040.
(2) L-Cystathionine <=> L-Cysteine. L-Cystathionine + H2O <=> L-Cysteine + Ammonia + 2-Oxobutanoate (R01001, EC 4.4.1.1). Catalysed by cystathionine gamma-lyase: XDD1_0530, metC (XDD1_3039).

## Methionine salvage pathway (module M00034, partly present)
(1) L-Methionine => S-Adenosyl-L-methionine. Orthophosphate + Diphosphate + S-Adenosyl-L-methionine <=> ATP + L-Methionine + H2O (R00177, EC 2.5.1.6). Catalysed by S-adenosylmethionine synthetase: metK (XDD1_3138).
(2) S-Adenosyl-L-methionine => S-Adenosylmethioninamine. S-Adenosyl-L-methionine + H+ <=> S-Adenosylmethioninamine + CO2 (R00178, EC 4.1.1.50). Catalysed by S-adenosylmethionine decarboxylase: speH (XDD1_1287), speD (XDD1_3071).
(3) S-Adenosylmethioninamine => 5'-Methylthioadenosine. S-Adenosylmethioninamine + Putrescine <=> 5'-Methylthioadenosine + Spermidine (R01920, EC 2.5.1.16). Catalysed by spermidine synthase: XDD1_3072.
(4) 5'-Methylthioadenosine => 5-Methylthio-D-ribose. 5'-Methylthioadenosine + H2O <=> Adenine + 5-Methylthio-D-ribose (R01401, EC 3.2.2.9). Catalysed by adenosylhomocysteine nucleosidase: mtnN (XDD1_3122).
(5) 5-Methylthio-D-ribose => S-Methyl-5-thio-D-ribose 1-phosphate. ATP + 5-Methylthio-D-ribose <=> ADP + S-Methyl-5-thio-D-ribose 1-phosphate (R04143, EC 2.7.1.100). Catalysed by 5-methylthioribose kinase: MTK (XDD1_2694).
- Alternative to steps 4-5: 5'-Methylthioadenosine => S-Methyl-5-thio-D-ribose 1-phosphate. 5'-Methylthioadenosine + Orthophosphate <=> Adenine + S-Methyl-5-thio-D-ribose 1-phosphate (R01402, EC 2.4.2.28). Catalysed by purine-nucleoside/S-methyl-5'-thioadenosine phosphorylase / adenosine deaminase: XDD1_1222.
(6) S-Methyl-5-thio-D-ribose 1-phosphate <=> S-Methyl-5-thio-D-ribulose 1-phosphate (R04420, EC 5.3.1.23). Catalysed by methylthioribose-1-phosphate isomerase: mtnA (XDD1_2695).
(7) S-Methyl-5-thio-D-ribulose 1-phosphate => 2,3-Diketo-5-methylthiopentyl-1-phosphate. Reaction R07392. No gene is listed for this step.
(8) 2,3-Diketo-5-methylthiopentyl-1-phosphate => 2-Hydroxy-3-keto-5-methylthiopentenyl-1-phosphate. Reaction R07393. No gene is listed for this step.
(9) 2-Hydroxy-3-keto-5-methylthiopentenyl-1-phosphate => 1,2-Dihydroxy-5-(methylthio)pent-1-en-3-one. Reaction R07394. No gene is listed for this step.
(10) 1,2-Dihydroxy-5-(methylthio)pent-1-en-3-one => 4-Methylthio-2-oxobutanoic acid. Reaction R07364. No gene is listed for this step.
(11) 4-Methylthio-2-oxobutanoic acid => L-Methionine. 4-Methylthio-2-oxobutanoic acid + L-Glutamate <=> L-Methionine + 2-Oxoglutarate (R07396, EC 2.6.1.57). Catalysed by aromatic-amino-acid transaminase: tyrB (XDD1_3230).

## Cysteine biosynthesis, methionine => cysteine (module M00609, partly present)
(1) L-Methionine => S-Adenosyl-L-methionine. Reaction R00177 (metK), as in step 1 of module M00034.
(2) S-Adenosyl-L-methionine => S-Adenosyl-L-homocysteine. Reaction R10404. No gene is listed for this step.
(3) S-Adenosyl-L-homocysteine => S-Ribosyl-L-homocysteine. S-Adenosyl-L-homocysteine + H2O <=> S-Ribosyl-L-homocysteine + Adenine (R00194, EC 3.2.2.9). Catalysed by adenosylhomocysteine nucleosidase: mtnN.
(4) S-Ribosyl-L-homocysteine => L-Homocysteine. S-Ribosyl-L-homocysteine <=> (S)-4,5-Dihydroxypentane-2,3-dione + L-Homocysteine (R01291, EC 4.4.1.21). Catalysed by S-ribosylhomocysteine lyase: luxS (XDD1_1203).
(5) L-Homocysteine => L-Cystathionine. Reaction R10305. No gene is listed for this step.
(6) L-Cystathionine <=> L-Cysteine. Reaction R01001 (XDD1_0530, metC), as in step 2 of module M00338.

## Further reactions
- S-Adenosyl-L-methionine => S-Adenosyl-L-homocysteine. S-Adenosyl-L-methionine + DNA cytosine <=> S-Adenosyl-L-homocysteine + 5-Methylcytosine in DNA (R04858, EC 2.1.1.37). Catalysed by DNA (cytosine-5)-methyltransferase 1: XDD1_0699.
- Methanethiol => L-Methionine. O-Acetyl-L-homoserine + Methanethiol <=> L-Methionine + Acetate (R00651, EC 2.5.1.49). Catalysed by O-acetylhomoserine (thiol)-lyase: metY (XDD1_0554).
- L-Homoserine => O-Acetyl-L-homoserine. Acetyl-CoA + L-Homoserine <=> CoA + O-Acetyl-L-homoserine (R01776, EC 2.3.1.31). Catalysed by homoserine O-succinyltransferase/O-acetyltransferase: metA.
- O-Acetyl-L-homoserine => L-Homocysteine. O-Acetyl-L-homoserine + Hydrogen sulfide <=> L-Homocysteine + Acetate (R01287, EC 2.5.1.49). Catalysed by O-acetylhomoserine (thiol)-lyase: metY.
- O-Acetyl-L-homoserine => L-Homocysteine. O-Acetyl-L-homoserine + Thiosulfate + Thioredoxin + H+ <=> L-Homocysteine + Sulfite + Thioredoxin disulfide + Acetate (R02026). Catalysed by cystathionine gamma-synthase: metB; O-acetylhomoserine (thiol)-lyase: metY.
- O-Acetyl-L-homoserine => L-Cystathionine. O-Acetyl-L-homoserine + L-Cysteine <=> L-Cystathionine + Acetate (R03217, EC 2.5.1.48). Catalysed by cystathionine gamma-synthase: metB.
- O-Succinyl-L-homoserine => 2-Oxobutanoate. O-Succinyl-L-homoserine + H2O <=> 2-Oxobutanoate + Succinate + Ammonia (R00999, EC 2.5.1.48). Catalysed by cystathionine gamma-synthase: metB.
- 2-Oxobutanoate <=> (S)-2-Aminobutanoate. (S)-2-Aminobutanoate + 2-Oxoglutarate <=> 2-Oxobutanoate + L-Glutamate (R10991, EC 2.6.1.42). Catalysed by branched-chain amino acid aminotransferase: ilvE (XDD1_0331).
- (S)-2-Aminobutanoate => gamma-L-Glutamyl-L-2-aminobutyrate. ATP + L-Glutamate + (S)-2-Aminobutanoate <=> ADP + Orthophosphate + gamma-L-Glutamyl-L-2-aminobutyrate (R10993, EC 6.3.2.2). Catalysed by glutamate---cysteine ligase: gshA (XDD1_1202).
- O-Succinyl-L-homoserine => L-Homocysteine. O-Succinyl-L-homoserine + Hydrogen sulfide <=> L-Homocysteine + Succinate (R01288, EC 2.5.1.48). Catalysed by cystathionine gamma-synthase: metB.
- L-Cysteine <=> Pyruvate. L-Cysteine + H2O <=> Hydrogen sulfide + Pyruvate + Ammonia (R00782, EC 4.4.1.1, 4.4.1.13, 4.4.1.28). Catalysed by cystathionine gamma-lyase: XDD1_0530, metC; cysteine-S-conjugate beta-lyase: metC; cysteine-S-conjugate beta-lyase: XDD1_0847; L-cysteine desulfidase: XDD1_0885.
- 3-Sulfino-L-alanine => 3-Sulfinylpyruvate. 3-Sulfino-L-alanine + 2-Oxoglutarate <=> 3-Sulfinylpyruvate + L-Glutamate (R02619, EC 2.6.1.1). Catalysed by aspartate aminotransferase: aspC (XDD1_1590).
- Mercaptopyruvate => Pyruvate. Mercaptopyruvate + Thioredoxin <=> Hydrogen sulfide + Pyruvate + Thioredoxin disulfide (R03105, EC 2.8.1.2). Catalysed by thiosulfate/3-mercaptopyruvate sulfurtransferase: sseA (XDD1_1420).
- L-Cysteine <=> Mercaptopyruvate. L-Cysteine + 2-Oxoglutarate <=> Mercaptopyruvate + Glutamate (R00896, EC 2.6.1.1). Catalysed by aspartate aminotransferase: aspC.
- L-Cysteate <=> 3-Sulfopyruvate. L-Cysteate + 2-Oxoglutarate <=> 3-Sulfopyruvate + L-Glutamate (R02433, EC 2.6.1.1). Catalysed by aspartate aminotransferase: aspC.
- L-Cysteine <=> D-Cysteine (R00903, EC 5.1.1.10). Catalysed by amino-acid racemase: XDD1_3534.
- D-Cysteine => Pyruvate. D-Cysteine + H2O <=> Hydrogen sulfide + Ammonia + Pyruvate (R01874, EC 4.4.1.15). Catalysed by D-cysteine desulfhydrase: dcyD (XDD1_0532).
- L-Cystine => Thiocysteine. L-Cystine + H2O <=> Pyruvate + Ammonia + Thiocysteine (R02408, EC 4.4.1.1, 4.4.1.13). Catalysed by cystathionine gamma-lyase: XDD1_0530, metC; cysteine-S-conjugate beta-lyase: metC; cysteine-S-conjugate beta-lyase: XDD1_0847.
- L-Serine => Dehydroalanine. L-Serine <=> Dehydroalanine + H2O (R00590, EC 4.3.1.17). Catalysed by L-serine dehydratase: sdaA (XDD1_1732).
- O-Phospho-L-serine <=> 3-Phosphonooxypyruvate. O-Phospho-L-serine + 2-Oxoglutarate <=> 3-Phosphonooxypyruvate + L-Glutamate (R04173, EC 2.6.1.52). Catalysed by phosphoserine aminotransferase: serC (XDD1_1570).
- 3-Phosphonooxypyruvate <=> 3-Phospho-D-glycerate. 3-Phospho-D-glycerate + NAD+ <=> 3-Phosphonooxypyruvate + NADH + H+ (R01513, EC 1.1.1.95). Catalysed by D-3-phosphoglycerate dehydrogenase / 2-oxoglutarate reductase: XDD1_1005, serA (XDD1_2982), gyaR (XDD1_3540).
- O-Phospho-L-serine => L-Cysteine. O-Phospho-L-serine + Hydrogen sulfide <=> L-Cysteine + Orthophosphate (R07274, EC 2.5.1.47). Catalysed by cysteine synthase: cysK, XDD1_0885.
- O-Acetyl-L-serine => S-Sulfo-L-cysteine. O-Acetyl-L-serine + Thiosulfate <=> S-Sulfo-L-cysteine + Acetate (R03132, EC 2.5.1.144). Catalysed by S-sulfo-L-cysteine synthase (O-acetyl-L-serine-dependent): cysM (XDD1_2723).
- L-Methionine S-oxide => L-Methionine. L-Methionine + Thioredoxin disulfide + H2O <=> L-Methionine S-oxide + Thioredoxin (R02025, EC 1.8.4.14). Catalysed by L-methionine (R)-S-oxide reductase: yebR (XDD1_1746).
- (2R)-3-Sulfolactate <=> 3-Sulfopyruvate. (2R)-3-Sulfolactate + NAD+ <=> 3-Sulfopyruvate + NADH + H+ (R07136, EC 1.1.1.37). Catalysed by malate dehydrogenase: mdh (XDD1_0455).

## Modules complete in this genome
- Cysteine biosynthesis, serine => cysteine (M00021)
- Cysteine biosynthesis, homocysteine + serine => cysteine (M00338)
- Methionine biosynthesis, aspartate => homoserine => methionine (M00017)
